A KEGG organism pathway
Organism: Salinivibrio costicola (Prokaryotes > Bacteria > other Gammaproteobacteria > Salinivibrio)
The steps and any description are KEGG's general ones. This genome's genes are matched to them by orthology.

[Reaction sequence 1]
1. Acetyl-CoA + Oxaloacetate <=> Citrate. Citrate + CoA <=> Acetyl-CoA + H2O + Oxaloacetate (R00351, EC 2.3.3.1, 2.3.3.5). Catalysed by citrate synthase: HBA18_04935; 2-methylcitrate synthase: prpC (HBA18_05985).
2. Citrate <=> Isocitrate. Citrate <=> cis-Aconitate + H2O (R01325, EC 4.2.1.3). Catalysed by aconitate hydratase 2 / 2-methylisocitrate dehydratase: acnB (HBA18_02405); aconitate hydratase A / 2-methylisocitrate dehydratase: acnA (HBA18_16135). Then: Isocitrate <=> cis-Aconitate + H2O (R01900, EC 4.2.1.3). Catalysed by aconitate hydratase 2 / 2-methylisocitrate dehydratase: acnB; aconitate hydratase A / 2-methylisocitrate dehydratase: acnA. Alternatively: Citrate <=> Isocitrate (R01324, EC 4.2.1.3). Catalysed by aconitate hydratase 2 / 2-methylisocitrate dehydratase: acnB; aconitate hydratase A / 2-methylisocitrate dehydratase: acnA.
3. Isocitrate => 2-Oxoglutarate. Isocitrate + NADP+ <=> Oxalosuccinate + NADPH + H+ (R01899, EC 1.1.1.42). Catalysed by isocitrate dehydrogenase: icd (HBA18_09425). Then: Oxalosuccinate <=> 2-Oxoglutarate + CO2 (R00268, EC 1.1.1.42). Catalysed by isocitrate dehydrogenase: icd. Alternatively: Isocitrate + NADP+ <=> 2-Oxoglutarate + CO2 + NADPH + H+ (R00267, EC 1.1.1.42). Catalysed by isocitrate dehydrogenase: icd.
4. 2-Oxoglutarate + Enzyme N6-(lipoyl)lysine => [Dihydrolipoyllysine-residue succinyltransferase] S-succinyldihydrolipoyllysine. 2-Oxoglutarate + Thiamin diphosphate <=> 3-Carboxy-1-hydroxypropyl-ThPP + CO2 (R00621, EC 1.2.4.2). Catalysed by 2-oxoglutarate dehydrogenase E1 component: sucA (HBA18_04960). Then: 3-Carboxy-1-hydroxypropyl-ThPP + Enzyme N6-(lipoyl)lysine <=> [Dihydrolipoyllysine-residue succinyltransferase] S-succinyldihydrolipoyllysine + Thiamin diphosphate (R03316, EC 1.2.4.2). Catalysed by 2-oxoglutarate dehydrogenase E1 component: sucA. Alternatively: 2-Oxoglutarate + Enzyme N6-(lipoyl)lysine <=> [Dihydrolipoyllysine-residue succinyltransferase] S-succinyldihydrolipoyllysine + CO2 (R01700, EC 1.2.4.2). Catalysed by 2-oxoglutarate dehydrogenase E1 component: sucA.
5. [Dihydrolipoyllysine-residue succinyltransferase] S-succinyldihydrolipoyllysine <=> Succinyl-CoA + Enzyme N6-(dihydrolipoyl)lysine. Succinyl-CoA + Enzyme N6-(dihydrolipoyl)lysine <=> CoA + [Dihydrolipoyllysine-residue succinyltransferase] S-succinyldihydrolipoyllysine (R02570, EC 2.3.1.61). Catalysed by 2-oxoglutarate dehydrogenase E2 component (dihydrolipoamide succinyltransferase): odhB (HBA18_04965).
6. Enzyme N6-(dihydrolipoyl)lysine <=> Enzyme N6-(lipoyl)lysine. Enzyme N6-(dihydrolipoyl)lysine + NAD+ <=> Enzyme N6-(lipoyl)lysine + NADH + H+ (R07618, EC 1.8.1.4). Catalysed by dihydrolipoyl dehydrogenase: HBA18_01080, lpdA (HBA18_02385).
7. Succinyl-CoA <=> Succinate. ATP + Succinate + CoA <=> ADP + Orthophosphate + Succinyl-CoA (R00405, EC 6.2.1.5). Catalysed by succinyl-CoA synthetase alpha subunit: sucD (HBA18_04975); succinyl-CoA synthetase beta subunit: sucC (HBA18_04970).
8. Succinate <=> Fumarate. Quinone + Succinate <=> Hydroquinone + Fumarate (R02164, EC 1.3.5.1). Catalysed by succinate dehydrogenase flavoprotein subunit: sdhA (HBA18_04950); succinate dehydrogenase iron-sulfur subunit: HBA18_04955; succinate dehydrogenase cytochrome b subunit: sdhC (HBA18_04940); succinate dehydrogenase membrane anchor subunit: sdhD (HBA18_04945); succinate dehydrogenase flavoprotein subunit: frdA (HBA18_12320); succinate dehydrogenase iron-sulfur subunit: HBA18_12325; succinate dehydrogenase subunit C: frdC (HBA18_12330); succinate dehydrogenase subunit D: frdD (HBA18_12335).
9. Fumarate <=> (S)-Malate. (S)-Malate <=> Fumarate + H2O (R01082, EC 4.2.1.2). Catalysed by fumarate hydratase, class I: HBA18_07685; fumarate hydratase, class II: HBA18_16175.
10. (S)-Malate <=> Oxaloacetate. (S)-Malate + NAD+ <=> Oxaloacetate + NADH + H+ (R00342, EC 1.1.1.37). Catalysed by malate dehydrogenase: mdh (HBA18_11915).

[Reaction sequence 2]
1. Pyruvate + Thiamin diphosphate => 2-(alpha-Hydroxyethyl)thiamine diphosphate. Pyruvate + Thiamin diphosphate <=> 2-(alpha-Hydroxyethyl)thiamine diphosphate + CO2 (R00014, EC 1.2.4.1). Catalysed by pyruvate dehydrogenase E1 component: aceE (HBA18_02375).
2. 2-(alpha-Hydroxyethyl)thiamine diphosphate + Enzyme N6-(lipoyl)lysine <=> [Dihydrolipoyllysine-residue acetyltransferase] S-acetyldihydrolipoyllysine + Thiamin diphosphate (R03270, EC 1.2.4.1). Catalysed by pyruvate dehydrogenase E1 component: aceE.
3. [Dihydrolipoyllysine-residue acetyltransferase] S-acetyldihydrolipoyllysine <=> Acetyl-CoA + Enzyme N6-(dihydrolipoyl)lysine. Acetyl-CoA + Enzyme N6-(dihydrolipoyl)lysine <=> CoA + [Dihydrolipoyllysine-residue acetyltransferase] S-acetyldihydrolipoyllysine (R02569, EC 2.3.1.12). Catalysed by pyruvate dehydrogenase E2 component (dihydrolipoyllysine-residue acetyltransferase): aceF (HBA18_02380).
* Alternative to steps 1-3: Pyruvate => Acetyl-CoA. Pyruvate + CoA + NAD+ <=> Acetyl-CoA + CO2 + NADH + H+ (R00209, EC 1.2.1.104). Catalysed by pyruvate dehydrogenase E1 component: aceE; dihydrolipoyl dehydrogenase: HBA18_01080, lpdA; pyruvate dehydrogenase E2 component (dihydrolipoyllysine-residue acetyltransferase): aceF.
4. Enzyme N6-(dihydrolipoyl)lysine <=> Enzyme N6-(lipoyl)lysine. Reaction R07618 (HBA18_01080, lpdA), as in step 6 of reaction sequence 1.

[Further reactions]
* Oxaloacetate => Phosphoenolpyruvate. ATP + Oxaloacetate <=> ADP + Phosphoenolpyruvate + CO2 (R00341, EC 4.1.1.49). Catalysed by phosphoenolpyruvate carboxykinase (ATP): pckA (HBA18_12855).

Name of this pathway: Citrate cycle (TCA cycle) - Salinivibrio costicola
KEGG pathway scot00020
Class: Metabolism > Carbohydrate metabolism

[Modules complete in this genome]
* Citrate cycle, first carbon oxidation, oxaloacetate => 2-oxoglutarate (M00010)
* Citrate cycle, second carbon oxidation, 2-oxoglutarate => oxaloacetate (M00011)
* Gluconeogenesis, oxaloacetate => fructose-6P (M00003)
* Citrate cycle (TCA cycle, Krebs cycle) (M00009)
* Pyruvate oxidation, pyruvate => acetyl-CoA (M00307)
* Methylcitrate cycle (M00982)
